Organism: Aspergillus tubingensis CBS 134.48. Proteins placed by automatic annotation (unreviewed entries).

Sub-pathway: D-glyceraldehyde 3-phosphate and acetaldehyde from 2-deoxy-alpha-D-ribose 1-phosphate
Step 2 of 2: deoxyribose-phosphate aldolase (EC 4.1.2.4). Genes: ASPTUDRAFT_57261 (A0A1L9N201), ASPTUDRAFT_38718 (A0A1L9N9S3)
  2-deoxy-D-ribose 5-phosphate = D-glyceraldehyde 3-phosphate + acetaldehyde [RHEA:12821]

Pathway: 2-deoxy-D-ribose 1-phosphate degradation (carbohydrate degradation) in Aspergillus tubingensis CBS 134.48.
